# alpha-Linolenic acid metabolism - Aliivibrio fischeri MJ11
KEGG pathway vfm00592
Organism: Aliivibrio fischeri MJ11 (Prokaryotes > Bacteria > other Gammaproteobacteria > Aliivibrio)
Projected from a reference pathway through KEGG orthologs, so not all of it need apply to this organism.
Class: Metabolism > Lipid metabolism

[Reactions]
- 3-Oxo-OPC8-CoA => OPC6-CoA. OPC6-CoA + Acetyl-CoA <=> CoA + 3-Oxo-OPC8-CoA (R07891, EC 2.3.1.16). Catalysed by acetyl-CoA acyltransferase: fadA (VFMJ11_0023), fadI (VFMJ11_1944).
- 3-Oxo-OPC6-CoA => OPC4-CoA. OPC4-CoA + Acetyl-CoA <=> CoA + 3-Oxo-OPC6-CoA (R07895, EC 2.3.1.16). Catalysed by acetyl-CoA acyltransferase: fadA, fadI.
- 3-Oxo-OPC4-CoA => (+)-7-Isojasmonic acid CoA. (+)-7-Isojasmonic acid CoA + Acetyl-CoA <=> CoA + 3-Oxo-OPC4-CoA (R07899, EC 2.3.1.16). Catalysed by acetyl-CoA acyltransferase: fadA, fadI.
- Phosphatidylcholine => (9Z,12Z,15Z)-Octadecatrienoic acid. Phosphatidylcholine + H2O <=> 1-Acyl-sn-glycero-3-phosphocholine + (9Z,12Z,15Z)-Octadecatrienoic acid (R07859, EC 3.1.1.4). Catalysed by phospholipase A1/A2: VFMJ11_1652.
- Phosphatidylcholine => (9Z,12Z,15Z)-Octadecatrienoic acid. Phosphatidylcholine + H2O <=> 2-Acyl-sn-glycero-3-phosphocholine + (9Z,12Z,15Z)-Octadecatrienoic acid (R07860, EC 3.1.1.32). Catalysed by phospholipase A1/A2: VFMJ11_1652.
